One subsystem of EMBL GEMs Tsukamurella pulmonis DSM 44142, a genome-scale metabolic model of Tsukamurella pulmonis DSM 44142: 4 reactions and 4 genes.
The model file names no subsystems; reactions are grouped by the subsystem or pathway that their identifiers have in BiGG, VMH, KEGG or MetaCyc, so a group may be only a fragment of its pathway.

1. R R  butanediol dehydrogenase, EC 1.1.1.4
   NAD+ + R R 2 3 Butanediol ⇌ H+ + NADH + R Acetoin  (cytosol)
   Genes: WP_068535395.1

2. Acetoin dehydrogenase, EC 1.1.1.303
   NAD+ + R Acetoin → H+ + NADH + Diacetyl  (cytosol)
   Genes: WP_068568443.1

3. Acetoin dehydrogenase
   NADP+ + R Acetoin → H+ + NADPH + Diacetyl  (cytosol)
   Genes: WP_068568443.1

4. HCO3 equilibration reaction, EC 4.2.1.1
   CO2 + H2O ⇌ H+ + Bicarbonate  (cytosol)
   Genes: WP_068527507.1 or WP_068532110.1 (can also be spontaneous)

Subsystem: Butanoate metabolism